Organism: Candidatus Nanopelagicus limnae. Proteins placed by automatic annotation (unreviewed entries).

Sub-pathway: 2-oxobutanoate from pyruvate
Step 1 of 3: (R)-citramalate synthase (EC 2.3.3.21). Genes: B1s21122_04530 (A0A249JYI9)
  pyruvate + acetyl-CoA + H2O = (3R)-citramalate + CoA + H(+) [RHEA:19045]

Sub-pathway: L-isoleucine from 2-oxobutanoate
Step 1 of 4: acetolactate synthase (EC 2.2.1.6). Genes: B1s21122_04555 (A0A249JYL1), B1s21122_04560 (A0A249JZI4)
  2 pyruvate + H(+) = (2S)-2-acetolactate + CO2 [RHEA:25249]
Step 2 of 4: ketol-acid reductoisomerase (NADP(+)) (EC 1.1.1.86); ketol-acid reductoisomerase [NAD(P)(+)] (EC 1.1.1.383). Genes: ilvC (B1s21122_04550, A0A249JYI5)
  (2R)-2,3-dihydroxy-3-methylbutanoate + NADP(+) = (2S)-2-acetolactate + NADPH + H(+) [RHEA:22068]
  (2R,3R)-2,3-dihydroxy-3-methylpentanoate + NADP(+) = (S)-2-ethyl-2-hydroxy-3-oxobutanoate + NADPH + H(+) [RHEA:13493]
Step 3 of 4: dihydroxy-acid dehydratase (EC 4.2.1.9). Genes: ilvD (B1s21122_04565, A0A249JYK7)
  (2R,3R)-2,3-dihydroxy-3-methylpentanoate = (S)-3-methyl-2-oxopentanoate + H2O [RHEA:27694]
  (2R)-2,3-dihydroxy-3-methylbutanoate = 3-methyl-2-oxobutanoate + H2O [RHEA:24809]
Step 4 of 4: branched-chain-amino-acid transaminase (EC 2.6.1.42). Genes: B1s21122_04535 (A0A249JYK2)
  L-valine + 2-oxoglutarate = 3-methyl-2-oxobutanoate + L-glutamate [RHEA:24813]
  L-leucine + 2-oxoglutarate = 4-methyl-2-oxopentanoate + L-glutamate [RHEA:18321]
  L-isoleucine + 2-oxoglutarate = (S)-3-methyl-2-oxopentanoate + L-glutamate [RHEA:24801]

Pathway: L-isoleucine biosynthesis (amino-acid biosynthesis) in Candidatus Nanopelagicus limnae.
